One subsystem of EMBL GEMs Marinovum algicola DG 898, a genome-scale metabolic model of Marinovum algicola DG 898: 7 reactions and 6 genes.
The model file names no subsystems; reactions are grouped by the subsystem or pathway that their identifiers have in BiGG, VMH, KEGG or MetaCyc, so a group may be only a fragment of its pathway.

1. 4 Hydroxyphenylpyruvateoxygen oxidoreductase, EC 1.13.11.27
   3-(4-Hydroxyphenyl)pyruvate + O2 => CO2 + Homogentisate  (cytosol)
   Genes: WP_048530688.1

2. Homogentisateoxygen 1 2 oxidoreductase  decyclizing, EC 1.13.11.5
   O2 + Homogentisate => H+ + 4 Maleylacetoacetate  (cytosol)
   Genes: WP_048532928.1

3. Maleylacetoacetate isomerase, EC 5.2.1.2
   4 Maleylacetoacetate => 4 Fumarylacetoacetate  (cytosol)
   Genes: WP_048532929.1

4. Fumarylacetoacetase, EC 3.7.1.2
   H2O + 4 Fumarylacetoacetate => Acetoacetate + Fumarate + H+  (cytosol)
   Genes: WP_048532930.1

5. 5 carboxymethyl 2 hydroxymuconate delta isomerase, EC 5.3.3.10
   5-Carboxymethyl-2-hydroxymuconate => 5-Carboxy-2-oxohept-3-enedioate  (cytosol)

6. 2-hydroxyhepta-2,4-diene-1,7-dioate isomerase
   2-Hydroxyhepta-2-4-dienedioate <=> 2-Oxohept-3-ene-1,7-dioate  (cytosol)
   Genes: WP_048529266.1 or WP_048535342.1

7. 2-oxo-hept-3-ene-1,7-dioate hydratase, EC 4.2.1.-
   H2O + 2-Oxohept-3-ene-1,7-dioate => 2,4-Dihydroxyhept-2-enedioate  (cytosol)

Genes: WP_048530688.1, WP_048532930.1, WP_048532928.1, WP_048529266.1, WP_048535342.1, WP_048532929.1

Subsystem: Tyrosine metabolism